MapMan bin: 12 > 2 > 6
Species: Solanum tuberosum
Database: MapMan bin assignment (Mercator4 v7, UniTato)
Identifier: 12.2.6
Parent bin: Cell division > cell cycle organisation
Child terms with annotated genes: 12 > 2 > 6 > 1 (2)

12 > 2 > 6 > 1 (2):
- Soltu.DM.02G033440
- Soltu.DM.05G002570
